Enzyme classification > EC_1 oxidoreductases > EC_1.13 oxidoreductase acting on single donor with incorporation of molecular oxygen (oxygenase)
Prasinoderma coloniale, MapMan bin assignment (PLAZA 5.0)

Identifier: 50.1.12
Parent bin: Enzyme classification > EC_1 oxidoreductases

Genes assigned to this bin (1):
- PRCOL_00003694
